Organism: Chitinophaga oryziterrae. Proteins placed by automatic annotation (unreviewed entries).

Sub-pathway: (S)-malate from fumarate
Step 1 of 1: fumarate hydratase (EC 4.2.1.2). Genes: fumC (GO495_30680, A0A6N8JKU1)
  (S)-malate = fumarate + H2O [RHEA:12460]

Sub-pathway: oxaloacetate from (S)-malate (quinone route)
Step 1 of 1: malate dehydrogenase (quinone) (EC 1.1.5.4). Genes: mqo (GO495_21905, A0A6N8JG20)
  (S)-malate + a quinone = a quinol + oxaloacetate [RHEA:46012]

Sub-pathway: isocitrate from oxaloacetate
Step 2 of 2: aconitate hydratase (EC 4.2.1.3). Genes: GO495_10665 (A0A6N8J7Y0)
  citrate = D-threo-isocitrate [RHEA:10336]

Sub-pathway: succinate from succinyl-CoA (ligase route)
Step 1 of 1: succinate--CoA ligase (ADP-forming) (EC 6.2.1.5); succinate--CoA ligase (GDP-forming) (EC 6.2.1.4). Genes: sucC (GO495_03375, A0A6N8J327), sucD (GO495_24000, A0A6N8JEL9)
  succinate + ATP + CoA = succinyl-CoA + ADP + phosphate [RHEA:17661]
  GTP + succinate + CoA = succinyl-CoA + GDP + phosphate [RHEA:22120]

Not placed at a step:
Other members. Genes: GO495_01915 (A0A6N8J3Q7)

Pathway: tricarboxylic acid cycle (carbohydrate metabolism) in Chitinophaga oryziterrae.
